Organism: Arabidopsis lyrata. PlantSEED functional roles with their genes and reactions; genes were assigned by protein similarity to curated Arabidopsis enzymes.

Catalase (EC 1.11.1.6)
  genes: 491144, 312977
  2 H2O2 => 2 H2O + O2

PlantSEED subsystem: Detoxification.
Class: Other
MetaCyc pathways covered: superoxide radicals degradation